One subsystem of AGORA2 Actinomyces viscosus C505, a genome-scale metabolic model of Actinomyces viscosus C505, version 2.01: 4 reactions and 7 genes.

1. 3, 4-Dihydroxyphenylethyleneglycol:NAD+ Oxidoreductase, EC 1.1.1.1
   3,4-Dihydroxymandelaldehyde + H+ + NADH ⇌ 3,4-Dihydroxyphenylethyleneglycol + NAD+  (cytosol)
   Genes: g.2332.peg.1236

2. Arogenate dehydrogenase (NAD+), EC 1.3.1.43
   L-Arogenate + NAD+ ⇌ CO2 + NADH + L-tyrosine  (cytosol)
   Genes: 562973.4.1757_22.peg

3. Arogenate dehydrogenase (NADP+), EC 1.3.1.78
   L-Arogenate + NADP+ ⇌ CO2 + NADPH + L-tyrosine  (cytosol)
   Genes: g.2332.peg.570

4. Tyrosine Transaminase, EC 2.6.1.1, 2.6.1.5, 2.6.1.57, 2.6.1.9
   2-Oxoglutarate + L-tyrosine ⇌ 3-(4-hydroxyphenyl)pyruvate + L-glutamate  (cytosol)
   Genes: 562973.4.1098_17.peg or 562973.4.1561_21.peg or 562973.4.2321_21.peg or 562973.4.40_20.peg

Subsystem: Tyrosine metabolism